Glyoxylate and dicarboxylate metabolism - Rhodospirillum centenum
KEGG pathway rce00630
Organism: Rhodospirillum centenum (Prokaryotes > Bacteria > Alphaproteobacteria > Rhodospirillum)
The steps and any description are KEGG's general ones. This genome's genes are matched to them by orthology.
Class: Metabolism > Carbohydrate metabolism

## Glyoxylate cycle (module M00012, complete in this genome)
(1) Acetyl-CoA + Oxaloacetate <=> Citrate. Citrate + CoA <=> Acetyl-CoA + H2O + Oxaloacetate (R00351, EC 2.3.3.1). Catalysed by citrate synthase: gltA (RC1_1192).
(2) Citrate <=> cis-Aconitate. Citrate <=> cis-Aconitate + H2O (R01325, EC 4.2.1.3). Catalysed by aconitate hydratase: acnA (RC1_3363).
(3) cis-Aconitate <=> Isocitrate. Isocitrate <=> cis-Aconitate + H2O (R01900, EC 4.2.1.3). Catalysed by aconitate hydratase: acnA.
(4) Isocitrate => Glyoxylate. Isocitrate <=> Succinate + Glyoxylate (R00479, EC 4.1.3.1). Catalysed by isocitrate/methylisocitrate lyase: aceA (RC1_2686).
(5) Acetyl-CoA + Glyoxylate <=> (S)-Malate. (S)-Malate + CoA <=> Acetyl-CoA + H2O + Glyoxylate (R00472, EC 2.3.3.9). Catalysed by malate synthase: aceB (RC1_2688).
(6) (S)-Malate <=> Oxaloacetate. (S)-Malate + NAD+ <=> Oxaloacetate + NADH + H+ (R00342, EC 1.1.1.37). Catalysed by malate dehydrogenase: mdh (RC1_4080).

## Propanoyl-CoA metabolism, propanoyl-CoA => succinyl-CoA (module M00741, complete in this genome)
(1) Propanoyl-CoA => (S)-Methylmalonyl-CoA. ATP + Propanoyl-CoA + HCO3- <=> ADP + Orthophosphate + (S)-Methylmalonyl-CoA (R01859, EC 6.4.1.3). Catalysed by propionyl-CoA carboxylase alpha subunit: pccA (RC1_0412); propionyl-CoA carboxylase beta subunit: pccB (RC1_0418).
(2) (S)-Methylmalonyl-CoA => (R)-Methylmalonyl-CoA. (R)-Methylmalonyl-CoA <=> (S)-Methylmalonyl-CoA (R02765, EC 5.1.99.1). Catalysed by methylmalonyl-CoA/ethylmalonyl-CoA epimerase: RC1_1223.
(3) (R)-Methylmalonyl-CoA <=> Succinyl-CoA (R00833, EC 5.4.99.2). Catalysed by methylmalonyl-CoA mutase: bhbA (RC1_3119).

## Ethylmalonyl pathway (module M00373, partly present)
(1) Acetyl-CoA => Acetoacetyl-CoA. 2 Acetyl-CoA <=> CoA + Acetoacetyl-CoA (R00238, EC 2.3.1.9). Catalysed by acetyl-CoA C-acetyltransferase: fadA (RC1_1744), RC1_3948, RC1_0397.
(2) Acetoacetyl-CoA => (R)-3-Hydroxybutanoyl-CoA. (R)-3-Hydroxybutanoyl-CoA + NADP+ <=> Acetoacetyl-CoA + NADPH + H+ (R01977, EC 1.1.1.36). Catalysed by acetoacetyl-CoA reductase: phbB (RC1_3949).
(3) (R)-3-Hydroxybutanoyl-CoA => Crotonoyl-CoA. (R)-3-Hydroxybutanoyl-CoA <=> Crotonoyl-CoA + H2O (R03027, EC 4.2.1.55). Catalysed by 3-hydroxybutyryl-CoA dehydratase: RC1_3580.
(4) Crotonoyl-CoA => (2S)-Ethylmalonyl-CoA. Reaction R09291. No gene is listed for this step.
(5) (2S)-Ethylmalonyl-CoA <=> (2R)-Ethylmalonyl-CoA (R09979, EC 5.1.99.1). Catalysed by methylmalonyl-CoA/ethylmalonyl-CoA epimerase: RC1_1223.
(6) (2R)-Ethylmalonyl-CoA => (2S)-Methylsuccinyl-CoA. Reaction R09292. No gene is listed for this step.
(7) (2S)-Methylsuccinyl-CoA => 2-Methylfumaryl-CoA. Reaction R09293. No gene is listed for this step.
(8) 2-Methylfumaryl-CoA => L-erythro-3-Methylmalyl-CoA. Reaction R05076. No gene is listed for this step.
(9) L-erythro-3-Methylmalyl-CoA => Propanoyl-CoA + Glyoxylate. Reaction R00934. No gene is listed for this step.
(10) Glyoxylate <=> L-Malyl-CoA. Reaction R00473. No gene is listed for this step.
(11) L-Malyl-CoA => (S)-Malate. Reaction R10612. No gene is listed for this step.
(12) From the product of step 9: Propanoyl-CoA => (S)-Methylmalonyl-CoA. Reaction R01859 (pccA, pccB), as in step 1 of module M00741.
(13) (S)-Methylmalonyl-CoA => (R)-Methylmalonyl-CoA. Reaction R02765 (RC1_1223), as in step 2 of module M00741.
(14) (R)-Methylmalonyl-CoA => Succinyl-CoA. Reaction R00833 (bhbA), as in step 3 of module M00741.

## Further reactions
- D-Ribulose 1,5-bisphosphate => 2-Phosphoglycolate + 3-Phospho-D-glycerate. D-Ribulose 1,5-bisphosphate + Oxygen <=> 3-Phospho-D-glycerate + 2-Phosphoglycolate (R03140, EC 4.1.1.39). Catalysed by ribulose-bisphosphate carboxylase large chain: cbbL1 (RC1_4061), cbbL2 (RC1_0239); ribulose-bisphosphate carboxylase small chain: cbbS1 (RC1_4062), ccbS2 (RC1_0240).
- 2-Phosphoglycolate => Glycolate. 2-Phosphoglycolate + H2O <=> Glycolate + Orthophosphate (R01334, EC 3.1.3.18). Catalysed by phosphoglycolate phosphatase: cbbZC (RC1_1595), RC1_0134, RC1_3499, RC1_0420, cbbZ (RC1_4069).
- Glycolate + Oxygen <=> Glyoxylate + Hydrogen peroxide (R00475, EC 1.1.3.15). Catalysed by glycolate dehydrogenase FAD-linked subunit: glcD (RC1_2152); glycolate dehydrogenase FAD-binding subunit: glcE (RC1_2151); glycolate dehydrogenase iron-sulfur subunit: glcF (RC1_2148).
- Hydrogen peroxide => Oxygen. 2 Hydrogen peroxide <=> Oxygen + 2 H2O (R00009, EC 1.11.1.6). Catalysed by catalase: kat (RC1_2172), katA (RC1_3548).
- Glycine => L-Serine. 5,10-Methylenetetrahydrofolate + Glycine + H2O <=> Tetrahydrofolate + L-Serine (R00945, EC 2.1.2.1). Catalysed by glycine hydroxymethyltransferase: glyA (RC1_1342).
- Hydroxypyruvate => D-Glycerate. D-Glycerate + NAD+ <=> Hydroxypyruvate + NADH + H+ (R01388, EC 1.1.1.26, 1.1.1.81). Catalysed by glyoxylate reductase: gyaR (RC1_3133); glyoxylate/hydroxypyruvate reductase: RC1_3398.
- Hydroxypyruvate => D-Glycerate. D-Glycerate + NADP+ <=> Hydroxypyruvate + NADPH + H+ (R01392, EC 1.1.1.79, 1.1.1.81). Catalysed by glyoxylate/hydroxypyruvate reductase: RC1_3398.
- Glycine => Ammonia. Glycine + Tetrahydrofolate + NAD+ <=> 5,10-Methylenetetrahydrofolate + Ammonia + CO2 + NADH + H+ (R01221, EC 1.4.1.27). Catalysed by glycine cleavage system P protein (glycine dehydrogenase) subunit 1: gcvPA (RC1_3658); glycine cleavage system P protein (glycine dehydrogenase) subunit 2: gcvPB (RC1_3659); dihydrolipoyl dehydrogenase: pdhD (RC1_0122), lpdA (RC1_2259); glycine cleavage system T protein (aminomethyltransferase): gcvT (RC1_3656); glycine cleavage system H protein: gcvH (RC1_3657).
- Glycolate <=> Glyoxylate. Glycolate + NADP+ <=> Glyoxylate + NADPH + H+ (R00465, EC 1.1.1.79). Catalysed by glyoxylate/hydroxypyruvate reductase: RC1_3398.
- Glycolate => Glyoxylate. Glycolate + Acceptor <=> Glyoxylate + Reduced acceptor (R00476, EC 1.1.99.14). Catalysed by glycolate dehydrogenase FAD-linked subunit: glcD; glycolate dehydrogenase FAD-binding subunit: glcE; glycolate dehydrogenase iron-sulfur subunit: glcF.
- Glycolate <=> Glyoxylate. Glycolate + NAD+ <=> Glyoxylate + NADH + H+ (R00717, EC 1.1.1.26). Catalysed by glyoxylate reductase: gyaR.
- L-Glutamate => L-Glutamine. ATP + L-Glutamate + Ammonia <=> ADP + Orthophosphate + L-Glutamine (R00253, EC 6.3.1.2). Catalysed by glutamine synthetase: glnA (RC1_1258), RC1_1465, puuA (RC1_1466).
- D-Glycerate => 2-Phospho-D-glycerate. D-Glycerate + ATP <=> 2-Phospho-D-glycerate + ADP (R08572, EC 2.7.1.165). Catalysed by glycerate 2-kinase: ttuD (RC1_2136).
- Acetate => Acetyl-CoA. ATP + Acetate + CoA <=> AMP + Diphosphate + Acetyl-CoA (R00235, EC 6.2.1.1). Catalysed by acetyl-CoA synthetase: acsA (RC1_2336), RC1_3030.
- N-Formylderivatives => Formate. N-Formyl-L-glutamate + H2O <=> Formate + L-Glutamate (R00525, EC 3.5.1.68). Catalysed by N-formylglutamate deformylase: hutG (RC1_3237).
- N-Formylderivatives => Formate. 10-Formyltetrahydrofolate + H2O <=> Formate + Tetrahydrofolate (R00944, EC 3.5.1.10). Catalysed by formyltetrahydrofolate deformylase: purU (RC1_0137).
- N-Formylderivatives => Formate. L-Formylkynurenine + H2O <=> Formate + L-Kynurenine (R01959, EC 3.5.1.9). Catalysed by arylformamidase: RC1_2776.

## Compounds on the reference map, across all species
Oxygen; CO2; Ammonia; Pyruvate; Acetyl-CoA; L-Glutamate; 2-Oxoglutarate; Hydrogen peroxide; Acetate; Oxaloacetate; Glycine; Succinate; Glyoxylate; Formate; L-Glutamine; L-Serine; Succinyl-CoA; Propanoyl-CoA; Glycerone phosphate; Butanoyl-CoA; (S)-Malate; Citrate; Glycolate; Hydroxypyruvate; 3-Phospho-D-glycerate; Oxalate; D-Glycerate; Glycolaldehyde; Isocitrate; Oxalyl-CoA; Acetoacetyl-CoA; cis-Aconitate; meso-Tartaric acid; 2-Phospho-D-glycerate; (S)-Methylmalonyl-CoA; Formyl-CoA; Crotonoyl-CoA; Pentanoyl-CoA; (R,R)-Tartaric acid; Dihydroxyfumarate; 2-Phosphoglycolate; 4-Hydroxy-2-oxoglutarate; 2-Hydroxy-3-oxopropanoate; D-Ribulose 1,5-bisphosphate; (R)-Methylmalonyl-CoA; Ethylene glycol; Mesaconate; 3-Ethylmalate; 3-Oxalomalate; 3-Propylmalate; Formyl phosphate; 2-Hydroxy-3-oxoadipate; 2-Hydroxy-3-oxosuccinate; trans-2,3-Epoxysuccinate; (R)-3-Hydroxybutanoyl-CoA; L-threo-3-Methylaspartate; L-Malyl-CoA; L-erythro-3-Methylmalyl-CoA; 2-Methylfumaryl-CoA; N-Formylderivatives; (2S)-Ethylmalonyl-CoA; (2S)-Methylsuccinyl-CoA; (2R)-Ethylmalonyl-CoA; D-Ribulose 1-phosphate

## Modules complete in this genome
- Glyoxylate cycle (M00012)
- Propanoyl-CoA metabolism, propanoyl-CoA => succinyl-CoA (M00741)
- Glycine cleavage system (M00621)

## Related pathways
- Glycolysis / Gluconeogenesis; Citrate cycle (TCA cycle); Pentose phosphate pathway; Ascorbate and aldarate metabolism; Fatty acid degradation; Purine metabolism; Alanine, aspartate and glutamate metabolism; Glycine, serine and threonine metabolism; Pyruvate metabolism; Carbon fixation in photosynthetic organisms; Vitamin B6 metabolism; Nitrogen metabolism
